A KEGG organism pathway
Organism: Slackia exigua (Prokaryotes > Bacteria > Actinomycetota > Slackia)
Derived from the reference map by orthology, which does not show that the pathway is active here.
Only part of this genome's gene assignments is listed here.

[Reactions]
Glycerol => sn-Glycerol 3-phosphate. ATP + Glycerol <=> ADP + sn-Glycerol 3-phosphate (R00847, EC 2.7.1.30). Catalysed by glycerol kinase: glpK (M1L65_01375).
Acyl-[acyl-carrier protein] => Acyl phosphate. Acyl-[acyl-carrier protein] + Orthophosphate <=> Acyl phosphate + Acyl-carrier protein (R12240, EC 2.3.1.274). Catalysed by phosphate acyltransferase: plsX (M1L65_04595).

This pathway is Glycerolipid metabolism - Slackia exigua.
KEGG pathway seig00561
Class: Metabolism > Lipid metabolism
